Gene set: TRANSCRIPTION_REGULATOR_RB
Species: Gossypium arboreum
Database: PlantGSEA
Description: RB Transcription Regulator

Genes (3):
- Cotton_A_04112
- Cotton_A_20245
- Cotton_A_20246
